Organism: Brassica rapa
Source: MapMan bin assignment (PLAZA 5.0)

Genes assigned to this bin (1):
- BraA02t05543Z

MapMan bin: RNA biosynthesis > RNA polymerase II-dependent transcription > transcription co-activation > MEDIATOR complex > middle module > component MED31
Identifier: 15.3.4.4.2.6
Parent bin: RNA biosynthesis > RNA polymerase II-dependent transcription > transcription co-activation > MEDIATOR complex > middle module
